L4f_c (haecon-GEM): Vitamin E metabolism
Organism: Haemonchus contortus
15 reactions and 19 genes.

- 13-carboxy-gamma-tocopherol + ATP + CoA + 2 H2O + NAD+ + O2 → 11-carboxy-gamma-chromanol + AMP + 2 H+ + H2O2 + NADH + PPi + propanoyl-CoA in the mitochondria. MAR06470, no gene assigned.
- 11-carboxy-gamma-chromanol + ATP + CoA + 2 H2O + NAD+ + O2 → 9-carboxy-gamma-chromanol + acetyl-CoA + AMP + 2 H+ + H2O2 + NADH + PPi in the mitochondria. MAR06471 (EC 1.1.1.35, 1.3.3.6, 2.3.1.154, 2.3.1.16, 3.1.2.2, 4.2.1.17, 5.1.99.4, 6.2.1.-), encoded by V3C99_000507 or V3C99_002456 or V3C99_004001 or V3C99_005832 or V3C99_007326 or V3C99_007607 or V3C99_008969 or V3C99_009075 or V3C99_009513 or V3C99_009514 or V3C99_009717 or V3C99_011642 or V3C99_012158 or V3C99_015552 or V3C99_016684 or V3C99_018939 or V3C99_019068.
- 9-carboxy-gamma-chromanol + ATP + CoA + 2 H2O + NAD+ + O2 → 7-carboxy-gamma-chromanol + AMP + 2 H+ + H2O2 + NADH + PPi + propanoyl-CoA in the mitochondria. MAR06472 (EC 1.1.1.35, 1.3.3.6, 2.3.1.154, 2.3.1.16, 3.1.2.2, 4.2.1.17, 5.1.99.4, 6.2.1.-), encoded by V3C99_000507 or V3C99_002456 or V3C99_004001 or V3C99_005832 or V3C99_007326 or V3C99_007607 or V3C99_008969 or V3C99_009075 or V3C99_009513 or V3C99_009514 or V3C99_009717 or V3C99_011642 or V3C99_012158 or V3C99_015552 or V3C99_016684 or V3C99_018939 or V3C99_019068.
- 7-carboxy-gamma-chromanol + ATP + CoA + 2 H2O + NAD+ + O2 → 5-carboxy-gamma-chromanol + acetyl-CoA + AMP + 2 H+ + H2O2 + NADH + PPi in the mitochondria. MAR06473 (EC 1.1.1.35, 1.3.3.6, 2.3.1.154, 2.3.1.16, 3.1.2.2, 4.2.1.17, 5.1.99.4, 6.2.1.-), encoded by V3C99_000507 or V3C99_002456 or V3C99_004001 or V3C99_005832 or V3C99_007326 or V3C99_007607 or V3C99_008969 or V3C99_009075 or V3C99_009513 or V3C99_009514 or V3C99_009717 or V3C99_011642 or V3C99_012158 or V3C99_015552 or V3C99_016684 or V3C99_018939 or V3C99_019068.
- 5-carboxy-gamma-chromanol + ATP + CoA + 2 H2O + NAD+ + O2 → AMP + gamma-carboxyethyl-hydroxychroman + 2 H+ + H2O2 + NADH + PPi + propanoyl-CoA in the mitochondria. MAR06453 (EC 1.1.1.35, 1.3.3.6, 2.3.1.154, 2.3.1.16, 3.1.2.2, 4.2.1.17, 5.1.99.4, 6.2.1.-), encoded by V3C99_000507 or V3C99_002456 or V3C99_004001 or V3C99_005832 or V3C99_007326 or V3C99_007607 or V3C99_008969 or V3C99_009075 or V3C99_009513 or V3C99_009514 or V3C99_009717 or V3C99_011642 or V3C99_012158 or V3C99_015552 or V3C99_016684 or V3C99_018939 or V3C99_019068.
- 13-carboxy-alpha-tocopherol + ATP + CoA + 2 H2O + NAD+ + O2 → 11-carboxy-alpha-chromanol + AMP + 2 H+ + H2O2 + NADH + PPi + propanoyl-CoA in the mitochondria. MAR06482, no gene assigned.
- 11-carboxy-alpha-chromanol + ATP + CoA + 2 H2O + NAD+ + O2 → 9-carboxy-alpha-chromanol + acetyl-CoA + AMP + 2 H+ + H2O2 + NADH + PPi in the mitochondria. MAR06484 (EC 1.1.1.35, 1.3.3.6, 2.3.1.154, 2.3.1.16, 3.1.2.2, 4.2.1.17, 5.1.99.4, 6.2.1.-), encoded by V3C99_000507 or V3C99_002456 or V3C99_004001 or V3C99_005832 or V3C99_007326 or V3C99_007607 or V3C99_008969 or V3C99_009075 or V3C99_009513 or V3C99_009514 or V3C99_009717 or V3C99_011642 or V3C99_012158 or V3C99_015552 or V3C99_016684 or V3C99_018939 or V3C99_019068.
- 9-carboxy-alpha-chromanol + ATP + CoA + 2 H2O + NAD+ + O2 → 7-carboxy-alpha-chromanol + AMP + 2 H+ + H2O2 + NADH + PPi + propanoyl-CoA in the mitochondria. MAR06486 (EC 1.1.1.35, 1.3.3.6, 2.3.1.154, 2.3.1.16, 3.1.2.2, 4.2.1.17, 5.1.99.4, 6.2.1.-), encoded by V3C99_000507 or V3C99_002456 or V3C99_004001 or V3C99_005832 or V3C99_007326 or V3C99_007607 or V3C99_008969 or V3C99_009075 or V3C99_009513 or V3C99_009514 or V3C99_009717 or V3C99_011642 or V3C99_012158 or V3C99_015552 or V3C99_016684 or V3C99_018939 or V3C99_019068.
- 7-carboxy-alpha-chromanol + ATP + CoA + 2 H2O + NAD+ + O2 → 5-carboxy-alpha-chromanol + acetyl-CoA + AMP + 2 H+ + H2O2 + NADH + PPi in the mitochondria. MAR06488, no gene assigned.
- 5-carboxy-alpha-chromanol + ATP + CoA + 2 H2O + NAD+ + O2 → 3-carboxy-alpha-chromanol + AMP + 2 H+ + H2O2 + NADH + PPi + propanoyl-CoA in the mitochondria. MAR06436 (EC 1.1.1.35, 1.3.3.6, 2.3.1.154, 2.3.1.16, 3.1.2.2, 4.2.1.17, 5.1.99.4, 6.2.1.-), encoded by V3C99_000507 or V3C99_002456 or V3C99_004001 or V3C99_005832 or V3C99_007326 or V3C99_007607 or V3C99_008969 or V3C99_009075 or V3C99_009513 or V3C99_009514 or V3C99_009717 or V3C99_011642 or V3C99_012158 or V3C99_015552 or V3C99_016684 or V3C99_018939 or V3C99_019068.
- gamma-carboxyethyl-hydroxychroman + glucuronate + H+ → gamma-CEHC-glucuronide + H2O in the cytosol. MAR06492 (EC 3.2.1.31), encoded by V3C99_003803 or V3C99_008267.
- gamma-tocopherol + H+ + NADPH + O2 → H2O + NADP+ + 13-hydroxy-gamma-tocopherol in the endoplasmic reticulum. MAR06465 (EC 1.14.13.30), no gene assigned. reaction added by gap filling
- H+ + 2 NADPH + 2 O2 + 13-hydroxy-gamma-tocopherol → 13-carboxy-gamma-tocopherol + 3 H2O + 2 NADP+ in the endoplasmic reticulum. MAR06467 (EC 1.14.13.30), no gene assigned. reaction added by gap filling
- alpha-tocopherol + H+ + NADPH + O2 → H2O + NADP+ + 13-hydroxy-alpha-tocopherol in the cytosol. MAR06476 (EC 1.14.13.30), no gene assigned. reaction added by gap filling
- H+ + 2 NADPH + 2 O2 + 13-hydroxy-alpha-tocopherol → 13-carboxy-alpha-tocopherol + 3 H2O + 2 NADP+ in the cytosol. MAR06478 (EC 1.14.13.30), no gene assigned. reaction added by gap filling

Genes: V3C99_000507, V3C99_002456, V3C99_004001, V3C99_005832, V3C99_007326, V3C99_007607, V3C99_008969, V3C99_009075, V3C99_009513, V3C99_009514, V3C99_009717, V3C99_011642, V3C99_012158, V3C99_015552, V3C99_016684, V3C99_018939, V3C99_019068, V3C99_003803, V3C99_008267